Organism: Mus musculus
Source: Rat Genome Database disease ontology annotations
Evidence codes: ISO sequence orthology

Genes annotated directly (2):
- Mocs1: ISO from CTD
- Mocs2: ISO from ClinVar PMID:16021469

Further genes annotated to more specific terms (2):
- Gphn (gephyrin)
- Mocs3

Disease: molybdenum cofactor deficiency
A metal metabolism disease characterized by encephalopathy that worsens over time resulting from the absence of molybdenum cofactor which leads to accumulation of toxic levels of sulphite and neurological damage.
Identifier: DOID:0111165
Synonyms: combined deficiency of sulfite oxidase, xanthine dehydrogenase and aldehyde oxidase; COMBINED MOLYBDOFLAVOPROTEIN ENZYME DEFICIENCY; MOCOD
Parent terms: is a metal metabolism disorder
Child terms with annotated genes: molybdenum cofactor deficiency type B (2); molybdenum cofactor deficiency type A (2); molybdenum cofactor deficiency type C (1); Molybdenum cofactor deficiency, type B2 (1)
